Fatty acid biosynthesis in Bacillus aerolatus

Class: Lipid metabolism. Proteins placed by automatic annotation (unreviewed entries).

Member: beta-ketoacyl-[acyl-carrier-protein] synthase III (EC 2.3.1.180); branched-chain beta-ketoacyl-[acyl-carrier-protein] synthase (EC 2.3.1.300). Genes: fabH (F9802_15590, A0A6I1FCF6)
  malonyl-[ACP] + acetyl-CoA + H(+) = 3-oxobutanoyl-[ACP] + CO2 + CoA [RHEA:12080]
  2-methylpropanoyl-CoA + malonyl-[ACP] + H(+) = 4-methyl-3-oxopentanoyl-[ACP] + CO2 + CoA [RHEA:42268]
  butanoyl-CoA + malonyl-[ACP] + H(+) = 3-oxohexanoyl-[ACP] + CO2 + CoA [RHEA:42248]
  3-methylbutanoyl-CoA + malonyl-[ACP] + H(+) = 5-methyl-3-oxohexanoyl-[ACP] + CO2 + CoA [RHEA:42272]
  hexanoyl-CoA + malonyl-[ACP] + H(+) = 3-oxooctanoyl-[ACP] + CO2 + CoA [RHEA:42256]
  propanoyl-CoA + malonyl-[ACP] + H(+) = 3-oxopentanoyl-[ACP] + CO2 + CoA [RHEA:42244]
  (2S)-2-methylbutanoyl-CoA + malonyl-[ACP] + H(+) = (4S)-4-methyl-3-oxohexanoyl-[ACP] + CO2 + CoA [RHEA:42276]
  pentanoyl-CoA + malonyl-[ACP] + H(+) = 3-oxoheptanoyl-[ACP] + CO2 + CoA [RHEA:42252]
  heptanoyl-CoA + malonyl-[ACP] + H(+) = 3-oxononanoyl-[ACP] + CO2 + CoA [RHEA:42260]
Member: 3-oxoacyl-[acyl-carrier-protein] reductase (EC 1.1.1.100). Genes: fabG (F9802_09210, A0A6I1FG78), fabG (F9802_04730, A0A6I1FHZ6), fabG (F9802_09230, A0A6I1FLS2)
  a (3R)-hydroxyacyl-[ACP] + NADP(+) = a 3-oxoacyl-[ACP] + NADPH + H(+) [RHEA:17397]
Member: beta-ketoacyl-[acyl-carrier-protein] synthase I (EC 2.3.1.41); beta-ketoacyl-[acyl-carrier-protein] synthase II (EC 2.3.1.179). Genes: fabF (F9802_15595, A0A6I1FCF5), fabF (F9802_10855, A0A6I1FVB2)
  a fatty acyl-[ACP] + malonyl-[ACP] + H(+) = a 3-oxoacyl-[ACP] + holo-[ACP] + CO2 [RHEA:22836]
  (9Z)-hexadecenoyl-[ACP] + malonyl-[ACP] + H(+) = 3-oxo-(11Z)-octadecenoyl-[ACP] + holo-[ACP] + CO2 [RHEA:55040]
Other members. Genes: acpP (F9802_04735, A0A6I1FHV3), accB (F9802_10055, A0A6I1FJF7), accB (F9802_01260, A0A6I1FZI2)
